Drug metabolism - other enzymes in Burkholderia vietnamiensis (strain G4 / LMG 22486)
Subsystem of Path2Models BMID000000141232, a genome-scale metabolic model of Burkholderia vietnamiensis (strain G4 / LMG 22486). It holds 1 reaction and 1 gene.
The model assigns no subsystems; reactions are grouped by the KEGG pathway of their KEGG reaction, so a group may be only a fragment of its pathway. Arrows are two-way because the pipeline did not curate directions.

1. S-Adenosyl-L-methionine:thiopurine S-methyltransferase (MNXR7696_i), EC 2.1.1.67
   H(+) + 6-methylthiopurine + S-adenosyl-L-homocysteine <=> purine-6-thiol + S-adenosyl-L-methionine  (intracellular)
   Genes: MetaCyc_GJNA_2906_MONOMER